Pathway: Degradation of flavonoids - Streptomyces alboflavus
KEGG pathway salf00946
Organism: Streptomyces alboflavus (Prokaryotes > Bacteria > Actinomycetota > Streptomyces)
The steps and any description are KEGG's general ones. This genome's genes are matched to them by orthology.
Class: Metabolism > Biosynthesis of other secondary metabolites

[Reactions]
Daidzin => Daidzein. Daidzin + H2O <=> Daidzein + beta-D-Glucose (R13051, EC 3.2.1.21). Catalysed by beta-glucosidase: bglX (SMD44_07561); beta-glucosidase: bglB (SMD44_00573), SMD44_02818, bglB (SMD44_03098).
Genistin => Genistein. Genistin + H2O <=> Genistein + beta-D-Glucose (R13052, EC 3.2.1.21). Catalysed by beta-glucosidase: bglX; beta-glucosidase: bglB, SMD44_02818.
Isoquercitrin => Quercetin. Isoquercitrin + H2O <=> Quercetin + beta-D-Glucose (R13065, EC 3.2.1.21). Catalysed by beta-glucosidase: bglX; beta-glucosidase: bglB, SMD44_02818.
Naringenin 7-O-beta-D-glucoside => Naringenin. Naringenin 7-O-beta-D-glucoside + H2O <=> Naringenin + beta-D-Glucose (R13081, EC 3.2.1.21). Catalysed by beta-glucosidase: bglX; beta-glucosidase: bglB, SMD44_02818.
